Starch and sucrose metabolism - Trichosurus vulpecula (common brushtail)
KEGG pathway tvp00500
Organism: Trichosurus vulpecula (common brushtail) (Eukaryotes > Animals > Mammals > other Metatheria)
The steps and any description are KEGG's general ones. This genome's genes are matched to them by orthology.
Class: Metabolism > Carbohydrate metabolism

[Glycogen biosynthesis, glucose-1P => glycogen/starch (module M00854, complete in this genome)]
Step 1: D-Glucose 1-phosphate => UDP-glucose. UTP + D-Glucose 1-phosphate <=> Diphosphate + UDP-glucose (R00289, EC 2.7.7.9). Catalysed by UTP--glucose-1-phosphate uridylyltransferase: UGP2 (118843253).
Step 2: UDP-glucose => Amylose. UDP-glucose + Amylose <=> UDP + Amylose (R00292, EC 2.4.1.11). Catalysed by glycogen synthase: GYS1 (118838801), GYS2 (118850317); glycogenin: GYG2 (118838334), GYG1 (118848829).
Step 3: From the substrate of step 1: D-Glucose 1-phosphate => ADP-glucose. Reaction R00948. No gene is listed for this step.
Step 4: ADP-glucose => Amylose. Reaction R02421. No gene is listed for this step.
Step 5: Amylose <=> Starch (R02110, EC 2.4.1.18). Catalysed by 1,4-alpha-glucan branching enzyme: GBE1 (118846022).

[Glycogen degradation, glycogen => glucose-6P (module M00855, complete in this genome)]
Step 1: Starch => D-Glucose 1-phosphate. Starch + Orthophosphate <=> Amylose + D-Glucose 1-phosphate (R02111, EC 2.4.1.1). Catalysed by glycogen phosphorylase: PYGL (118841188), PYGB (118841545), PYGM (118853026); glycogen debranching enzyme: AGL (118858499).
Step 2: D-Glucose 1-phosphate <=> D-Glucose 6-phosphate (R08639, EC 5.4.2.2). Catalysed by phosphoglucomutase: PGM1 (118846099).

[Further reactions]
* D-Glucose => D-Glucose 6-phosphate. ATP + D-Glucose <=> ADP + D-Glucose 6-phosphate (R00299, EC 2.7.1.1, 2.7.1.2). Catalysed by hexokinase: HK1 (118828463), HKDC1 (118829452), HK2 (118843394), HK3 (118843921); glucokinase: GCK (118843668).
* D-Glucose 6-phosphate => D-Glucose. D-Glucose 6-phosphate + H2O <=> D-Glucose + Orthophosphate (R00303, EC 3.1.3.9). Catalysed by glucose-6-phosphatase: G6PC2 (118836916), G6PC1 (118845865), G6PC3 (118848149).
* alpha,alpha-Trehalose => D-Glucose. alpha,alpha-Trehalose + H2O <=> 2 D-Glucose (R00010, EC 3.2.1.28). Catalysed by alpha,alpha-trehalase: TREH (118837989).
* D-Glucose 6-phosphate <=> D-Fructose 6-phosphate (R00771, EC 5.3.1.9). Catalysed by glucose-6-phosphate isomerase: GPI (118843238), 118853624.
* D-Glucose 1-phosphate => alpha-D-Glucose 1,6-bisphosphate. 3-Phospho-D-glyceroyl phosphate + D-Glucose 1-phosphate <=> 3-Phospho-D-glycerate + alpha-D-Glucose 1,6-bisphosphate (R01660, EC 2.7.1.106). Catalysed by glucose-1,6-bisphosphate synthase: PGM2L1 (118836016).
* Cellobiose => D-Glucose. Cellobiose + H2O <=> 2 D-Glucose (R00306, EC 3.2.1.21). Catalysed by beta-glucosidase: 118853549.
* Cellodextrin => Cellobiose + D-Glucose. Cellodextrin + (n-2) H2O <=> (n-2) D-Glucose + Cellobiose (R02887, EC 3.2.1.21). Catalysed by beta-glucosidase: 118853549.
* Maltose => D-Glucose. Maltose + H2O <=> 2 D-Glucose (R00028, EC 3.2.1.20). Catalysed by lysosomal alpha-glucosidase: 118833896, GAA (118848075); neutral alpha-glucosidase C: GANC (118830135).
* Dextrin => D-Glucose. Dextrin + H2O <=> D-Glucose + Dextrin (R01791, EC 3.2.1.10). Catalysed by sucrase-isomaltase: SI (118847719).
* UDP-glucose => D-Glucose 1-phosphate. UDP-glucose + H2O <=> UMP + D-Glucose 1-phosphate (R00287, EC 3.6.1.9). Catalysed by ectonucleotide pyrophosphatase/phosphodiesterase family member 1/3: ENPP1 (118856588), ENPP3 (118857337).
* Sucrose => D-Glucose + D-Fructose. Sucrose + H2O <=> D-Fructose + D-Glucose (R00801, EC 3.2.1.10, 3.2.1.20, 3.2.1.48). Catalysed by sucrase-isomaltase: SI; lysosomal alpha-glucosidase: 118833896, GAA; neutral alpha-glucosidase C: GANC.
* D-Fructose => D-Fructose 6-phosphate. ATP + D-Fructose <=> ADP + D-Fructose 6-phosphate (R00760, EC 2.7.1.1). Catalysed by hexokinase: HK1, HKDC1, HK2, HK3.
* Isomaltose => D-Glucose. Isomaltose + H2O <=> alpha-D-Glucose + D-Glucose (R01718, EC 3.2.1.10). Catalysed by sucrase-isomaltase: SI.
* beta-D-Glucoside => D-Glucose. beta-D-Glucoside + H2O <=> D-Glucose + ROH (R03527, EC 3.2.1.21). Catalysed by beta-glucosidase: 118853549.

[Other genes on the map]
* PGM2 (118854446): phosphoglucomutase-2 [K15779; EC 5.4.2.2, 5.4.2.7]

[Modules complete in this genome]
* Glycogen degradation, glycogen => glucose-6P (M00855)
* Glycogen biosynthesis, glucose-1P => glycogen/starch (M00854)
